Corynebacterium auriscanis 20KM1532
===================================

Carbohydrate-active enzymes of this genome, by CAZy family (locus or protein name [GenBank protein]).
Taxonomy ID: 99807
Lineage: cellular organisms; Bacteria; Bacillati; Actinomycetota; Actinomycetes; Mycobacteriales; Corynebacteriaceae; Corynebacterium
Glycoside Hydrolases (GH) in 18 proteins; GlycosylTransferases (GT) in 25 proteins; Carbohydrate Esterases (CE) in 4 proteins; Carbohydrate-Binding Modules (CBM) in 3 proteins

GH1 (1): ACEN2E_06860 [XSE55790.1]
GH3 (1): ACEN2E_05520 [XSE55558.1]
GH13 (2): ACEN2E_10185 [XSE56396.1]; ACEN2E_02515 (TreY) [XSE56891.1]
GH23 (1): ACEN2E_04190 [XSE57183.1]
GH25 (1): ACEN2E_05965 [XSE55638.1]
GH32 (1): ACEN2E_09915 [XSE56348.1]
GH65 (1): ACEN2E_07385 [XSE55887.1]
GH76 (1): ACEN2E_05235 [XSE57365.1]
GH77 (1): ACEN2E_03245 [XSE57022.1]
GH183 (1): ACEN2E_02215 [XSE56840.1]
GH184 (1): ACEN2E_09445 [XSE56262.1]
GHnc (3): ACEN2E_09220 (fragment) [XSE56219.1]; ACEN2E_09530 [XSE56278.1]; ACEN2E_06170 (fragment) [XSE55673.1]
GT2 (7): ACEN2E_07320 [XSE55874.1]; ACEN2E_05745 [XSE57450.1]; ACEN2E_10325 [XSE56422.1]; ACEN2E_07315 [XSE55873.1]; ACEN2E_08770 [XSE56134.1]; ACEN2E_01730 [XSE56755.1]; ACEN2E_06725 [XSE55771.1]
GT4 (7): ACEN2E_01070 [XSE56641.1]; ACEN2E_02770 [XSE56937.1]; ACEN2E_07450 (MshA) [XSE55898.1]; ACEN2E_09920 (GlgA) [XSE56349.1]; ACEN2E_10345 [XSE56426.1]; ACEN2E_05555 [XSE55564.1]; ACEN2E_07690 [XSE55940.1]
GT20 (1): ACEN2E_04560 [XSE57239.1]
GT28 (1): ACEN2E_02645 (MurG) [XSE56915.1]
GT39 (1): ACEN2E_09185 [XSE57490.1]
GT51 (2): ACEN2E_07130 [XSE57467.1]; ACEN2E_06560 [XSE57462.1]
GT53 (1): ACEN2E_05955 [XSE55636.1]
GT85 (1): ACEN2E_05950 [XSE55635.1]
GT87 (2): ACEN2E_00150 [XSE56479.1]; ACEN2E_06125 [XSE55667.1]
GT119 (2): ACEN2E_02650 [XSE56916.1]; ACEN2E_06250 [XSE55685.1]
CE1 (2): ACEN2E_05730 [XSE55597.1]; ACEN2E_05720 [XSE55595.1]
CE14 (2): ACEN2E_09835 (MshB) [XSE56332.1]; ACEN2E_09600 (McA) [XSE56290.1]
CBM48+GH13 (3): ACEN2E_10180 (GlgB) [XSE56395.1]; ACEN2E_02540 (TreZ) [XSE56896.1]; ACEN2E_02500 (GlgX) [XSE56888.1]